A KEGG organism pathway
Organism: Acipenser ruthenus (sterlet) (Eukaryotes > Animals > Fishes > other Actinopterygii)
Derived from the reference map by orthology, which does not show that the pathway is active here.

## Reaction sequence 1
Step 1: Palmitoyl-CoA => trans-Hexadec-2-enoyl-CoA. Palmitoyl-CoA + FAD <=> trans-Hexadec-2-enoyl-CoA + FADH2 (R01279, EC 1.3.3.6, 1.3.8.7, 1.3.8.8, 1.3.8.9). Catalysed by acyl-CoA oxidase: acox3 (117421200), acox1 (117423728); acyl-CoA dehydrogenase: 117416830, 117404455; long-chain-acyl-CoA dehydrogenase: acadl (117426942); very long chain acyl-CoA dehydrogenase: 117967919, 117404600.
Step 2: trans-Hexadec-2-enoyl-CoA <=> (S)-3-Hydroxyhexadecanoyl-CoA. (S)-3-Hydroxyhexadecanoyl-CoA <=> trans-Hexadec-2-enoyl-CoA + H2O (R04738, EC 4.2.1.17). Catalysed by enoyl-CoA hydratase: 117416076, 117418019; enoyl-CoA hydratase / 3-hydroxyacyl-CoA dehydrogenase / 3,2-trans-enoyl-CoA isomerase: ehhadh (117406299); enoyl-CoA hydratase / long-chain 3-hydroxyacyl-CoA dehydrogenase: 117402708.
Step 3: (S)-3-Hydroxyhexadecanoyl-CoA <=> 3-Oxopalmitoyl-CoA. (S)-3-Hydroxyhexadecanoyl-CoA + NAD+ <=> 3-Oxopalmitoyl-CoA + NADH + H+ (R04737, EC 1.1.1.211, 1.1.1.35). Catalysed by 3-hydroxyacyl-CoA dehydrogenase: 117409124, hadh (117421538); enoyl-CoA hydratase / 3-hydroxyacyl-CoA dehydrogenase / 3,2-trans-enoyl-CoA isomerase: ehhadh; enoyl-CoA hydratase / long-chain 3-hydroxyacyl-CoA dehydrogenase: 117402708.
Step 4: 3-Oxopalmitoyl-CoA <=> Tetradecanoyl-CoA + Acetyl-CoA. Tetradecanoyl-CoA + Acetyl-CoA <=> CoA + 3-Oxopalmitoyl-CoA (R03991, EC 2.3.1.16). Catalysed by acetyl-CoA acyltransferase 2: acaa2 (117409644); acetyl-CoA acyltransferase: 117410351, 117402250; acetyl-CoA acyltransferase 1: 117399336, 117394571.
Step 5: Tetradecanoyl-CoA => trans-Tetradec-2-enoyl-CoA. Tetradecanoyl-CoA + FAD <=> trans-Tetradec-2-enoyl-CoA + FADH2 (R03990, EC 1.3.3.6, 1.3.8.7, 1.3.8.8, 1.3.8.9). Catalysed by acyl-CoA oxidase: acox3, acox1; acyl-CoA dehydrogenase: 117416830, 117404455; long-chain-acyl-CoA dehydrogenase: acadl; very long chain acyl-CoA dehydrogenase: 117967919, 117404600.
Step 6: trans-Tetradec-2-enoyl-CoA <=> (S)-3-Hydroxytetradecanoyl-CoA. (S)-3-Hydroxytetradecanoyl-CoA <=> trans-Tetradec-2-enoyl-CoA + H2O (R04740, EC 4.2.1.17). Catalysed by enoyl-CoA hydratase: 117416076, 117418019; enoyl-CoA hydratase / 3-hydroxyacyl-CoA dehydrogenase / 3,2-trans-enoyl-CoA isomerase: ehhadh; enoyl-CoA hydratase / long-chain 3-hydroxyacyl-CoA dehydrogenase: 117402708.
Step 7: (S)-3-Hydroxytetradecanoyl-CoA <=> 3-Oxotetradecanoyl-CoA. (S)-3-Hydroxytetradecanoyl-CoA + NAD+ <=> 3-Oxotetradecanoyl-CoA + NADH (R04739, EC 1.1.1.211, 1.1.1.35). Catalysed by 3-hydroxyacyl-CoA dehydrogenase: 117409124, hadh; enoyl-CoA hydratase / 3-hydroxyacyl-CoA dehydrogenase / 3,2-trans-enoyl-CoA isomerase: ehhadh; enoyl-CoA hydratase / long-chain 3-hydroxyacyl-CoA dehydrogenase: 117402708.
Step 8: 3-Oxotetradecanoyl-CoA <=> Lauroyl-CoA + Acetyl-CoA. Lauroyl-CoA + Acetyl-CoA <=> CoA + 3-Oxotetradecanoyl-CoA (R03858, EC 2.3.1.16). Catalysed by acetyl-CoA acyltransferase 2: acaa2; acetyl-CoA acyltransferase: 117410351, 117402250; acetyl-CoA acyltransferase 1: 117399336, 117394571.
Step 9: Lauroyl-CoA => 2-trans-Dodecenoyl-CoA. Lauroyl-CoA + FAD <=> 2-trans-Dodecenoyl-CoA + FADH2 (R03857, EC 1.3.3.6, 1.3.8.7, 1.3.8.8). Catalysed by acyl-CoA oxidase: acox3, acox1; acyl-CoA dehydrogenase: 117416830, 117404455; long-chain-acyl-CoA dehydrogenase: acadl.
Step 10: 2-trans-Dodecenoyl-CoA <=> (S)-3-Hydroxydodecanoyl-CoA. (S)-3-Hydroxydodecanoyl-CoA <=> 2-trans-Dodecenoyl-CoA + H2O (R04170, EC 4.2.1.17). Catalysed by enoyl-CoA hydratase: 117416076, 117418019; enoyl-CoA hydratase / 3-hydroxyacyl-CoA dehydrogenase / 3,2-trans-enoyl-CoA isomerase: ehhadh; enoyl-CoA hydratase / long-chain 3-hydroxyacyl-CoA dehydrogenase: 117402708.
Step 11: (S)-3-Hydroxydodecanoyl-CoA <=> 3-Oxododecanoyl-CoA. (S)-3-Hydroxydodecanoyl-CoA + NAD+ <=> 3-Oxododecanoyl-CoA + NADH + H+ (R04741, EC 1.1.1.211, 1.1.1.35). Catalysed by 3-hydroxyacyl-CoA dehydrogenase: 117409124, hadh; enoyl-CoA hydratase / 3-hydroxyacyl-CoA dehydrogenase / 3,2-trans-enoyl-CoA isomerase: ehhadh; enoyl-CoA hydratase / long-chain 3-hydroxyacyl-CoA dehydrogenase: 117402708.
Step 12: 3-Oxododecanoyl-CoA <=> Decanoyl-CoA + Acetyl-CoA. Decanoyl-CoA + Acetyl-CoA <=> CoA + 3-Oxododecanoyl-CoA (R04742, EC 2.3.1.16). Catalysed by acetyl-CoA acyltransferase 2: acaa2; acetyl-CoA acyltransferase: 117410351, 117402250; acetyl-CoA acyltransferase 1: 117399336, 117394571.
Step 13: Decanoyl-CoA => trans-Dec-2-enoyl-CoA. Decanoyl-CoA + FAD <=> trans-Dec-2-enoyl-CoA + FADH2 (R04754, EC 1.3.3.6, 1.3.8.7, 1.3.8.8). Catalysed by acyl-CoA oxidase: acox3, acox1; acyl-CoA dehydrogenase: 117416830, 117404455; long-chain-acyl-CoA dehydrogenase: acadl.
Step 14: trans-Dec-2-enoyl-CoA <=> (S)-Hydroxydecanoyl-CoA. (S)-Hydroxydecanoyl-CoA <=> trans-Dec-2-enoyl-CoA + H2O (R04744, EC 4.2.1.17). Catalysed by enoyl-CoA hydratase: 117416076, 117418019; enoyl-CoA hydratase / 3-hydroxyacyl-CoA dehydrogenase / 3,2-trans-enoyl-CoA isomerase: ehhadh; enoyl-CoA hydratase / long-chain 3-hydroxyacyl-CoA dehydrogenase: 117402708.
Step 15: (S)-Hydroxydecanoyl-CoA <=> 3-Oxodecanoyl-CoA. (S)-Hydroxydecanoyl-CoA + NAD+ <=> 3-Oxodecanoyl-CoA + NADH + H+ (R04743, EC 1.1.1.211, 1.1.1.35). Catalysed by 3-hydroxyacyl-CoA dehydrogenase: 117409124, hadh; enoyl-CoA hydratase / 3-hydroxyacyl-CoA dehydrogenase / 3,2-trans-enoyl-CoA isomerase: ehhadh; enoyl-CoA hydratase / long-chain 3-hydroxyacyl-CoA dehydrogenase: 117402708.
Step 16: 3-Oxodecanoyl-CoA <=> Octanoyl-CoA + Acetyl-CoA. Octanoyl-CoA + Acetyl-CoA <=> CoA + 3-Oxodecanoyl-CoA (R03778, EC 2.3.1.16). Catalysed by acetyl-CoA acyltransferase 2: acaa2; acetyl-CoA acyltransferase: 117410351, 117402250; acetyl-CoA acyltransferase 1: 117399336, 117394571.
Step 17: Octanoyl-CoA => trans-Oct-2-enoyl-CoA. Octanoyl-CoA + FAD <=> trans-Oct-2-enoyl-CoA + FADH2 (R03777, EC 1.3.3.6, 1.3.8.7, 1.3.8.8). Catalysed by acyl-CoA oxidase: acox3, acox1; acyl-CoA dehydrogenase: 117416830, 117404455; long-chain-acyl-CoA dehydrogenase: acadl.
Step 18: trans-Oct-2-enoyl-CoA <=> (S)-3-Hydroxyoctanoyl-CoA. (S)-3-Hydroxyoctanoyl-CoA <=> trans-Oct-2-enoyl-CoA + H2O (R04746, EC 4.2.1.17). Catalysed by enoyl-CoA hydratase: 117416076, 117418019; enoyl-CoA hydratase / 3-hydroxyacyl-CoA dehydrogenase / 3,2-trans-enoyl-CoA isomerase: ehhadh; enoyl-CoA hydratase / long-chain 3-hydroxyacyl-CoA dehydrogenase: 117402708.
Step 19: (S)-3-Hydroxyoctanoyl-CoA <=> 3-Oxooctanoyl-CoA. (S)-3-Hydroxyoctanoyl-CoA + NAD+ <=> 3-Oxooctanoyl-CoA + NADH + H+ (R04745, EC 1.1.1.211, 1.1.1.35). Catalysed by 3-hydroxyacyl-CoA dehydrogenase: 117409124, hadh; enoyl-CoA hydratase / 3-hydroxyacyl-CoA dehydrogenase / 3,2-trans-enoyl-CoA isomerase: ehhadh; enoyl-CoA hydratase / long-chain 3-hydroxyacyl-CoA dehydrogenase: 117402708.
Step 20: 3-Oxooctanoyl-CoA <=> Hexanoyl-CoA + Acetyl-CoA. Hexanoyl-CoA + Acetyl-CoA <=> CoA + 3-Oxooctanoyl-CoA (R04747, EC 2.3.1.16). Catalysed by acetyl-CoA acyltransferase 2: acaa2; acetyl-CoA acyltransferase: 117410351, 117402250; acetyl-CoA acyltransferase 1: 117399336, 117394571.
Step 21: Hexanoyl-CoA => trans-Hex-2-enoyl-CoA. Hexanoyl-CoA + FAD <=> trans-Hex-2-enoyl-CoA + FADH2 (R04751, EC 1.3.3.6, 1.3.8.1, 1.3.8.5, 1.3.8.7, 1.3.8.8). Catalysed by acyl-CoA oxidase: acox3, acox1; butyryl-CoA dehydrogenase: 117426912, 117427594; acyl-CoA dehydrogenase: 117416830, 117404455; long-chain-acyl-CoA dehydrogenase: acadl; short-chain 2-methylacyl-CoA dehydrogenase: acadsb (117418434).
Step 22: trans-Hex-2-enoyl-CoA <=> (S)-Hydroxyhexanoyl-CoA. (S)-Hydroxyhexanoyl-CoA <=> trans-Hex-2-enoyl-CoA + H2O (R04749, EC 4.2.1.17). Catalysed by enoyl-CoA hydratase: 117416076, 117418019; enoyl-CoA hydratase / 3-hydroxyacyl-CoA dehydrogenase / 3,2-trans-enoyl-CoA isomerase: ehhadh; enoyl-CoA hydratase / long-chain 3-hydroxyacyl-CoA dehydrogenase: 117402708.
Step 23: (S)-Hydroxyhexanoyl-CoA <=> 3-Oxohexanoyl-CoA. (S)-Hydroxyhexanoyl-CoA + NAD+ <=> 3-Oxohexanoyl-CoA + NADH + H+ (R04748, EC 1.1.1.211, 1.1.1.35). Catalysed by 3-hydroxyacyl-CoA dehydrogenase: 117409124, hadh; enoyl-CoA hydratase / 3-hydroxyacyl-CoA dehydrogenase / 3,2-trans-enoyl-CoA isomerase: ehhadh; enoyl-CoA hydratase / long-chain 3-hydroxyacyl-CoA dehydrogenase: 117402708.
Step 24: 3-Oxohexanoyl-CoA <=> Butanoyl-CoA + Acetyl-CoA. Acetyl-CoA + Butanoyl-CoA <=> CoA + 3-Oxohexanoyl-CoA (R01177, EC 2.3.1.16, 2.3.1.9). Catalysed by acetyl-CoA C-acetyltransferase: 117406855, acat2 (117410743), 117405484; acetyl-CoA acyltransferase 2: acaa2; acetyl-CoA acyltransferase: 117410351, 117402250; acetyl-CoA acyltransferase 1: 117399336, 117394571.
Step 25: Butanoyl-CoA => Crotonoyl-CoA. Butanoyl-CoA + FAD <=> FADH2 + Crotonoyl-CoA (R01175, EC 1.3.3.6, 1.3.8.1, 1.3.8.7). Catalysed by acyl-CoA oxidase: acox3, acox1; butyryl-CoA dehydrogenase: 117426912, 117427594; acyl-CoA dehydrogenase: 117416830, 117404455; short-chain 2-methylacyl-CoA dehydrogenase: acadsb.
Step 26: Crotonoyl-CoA <=> (S)-3-Hydroxybutanoyl-CoA. (S)-3-Hydroxybutanoyl-CoA <=> Crotonoyl-CoA + H2O (R03026, EC 4.2.1.17). Catalysed by enoyl-CoA hydratase: 117416076, 117418019; enoyl-CoA hydratase / 3-hydroxyacyl-CoA dehydrogenase / 3,2-trans-enoyl-CoA isomerase: ehhadh; enoyl-CoA hydratase / long-chain 3-hydroxyacyl-CoA dehydrogenase: 117402708.
Step 27: (S)-3-Hydroxybutanoyl-CoA <=> Acetoacetyl-CoA. (S)-3-Hydroxybutanoyl-CoA + NAD+ <=> Acetoacetyl-CoA + NADH + H+ (R01975, EC 1.1.1.35). Catalysed by 3-hydroxyacyl-CoA dehydrogenase: 117409124, hadh; enoyl-CoA hydratase / 3-hydroxyacyl-CoA dehydrogenase / 3,2-trans-enoyl-CoA isomerase: ehhadh.
Step 28: Acetoacetyl-CoA <=> Acetyl-CoA. 2 Acetyl-CoA <=> CoA + Acetoacetyl-CoA (R00238, EC 2.3.1.16, 2.3.1.9). Catalysed by acetyl-CoA C-acetyltransferase: 117406855, acat2, 117405484; acetyl-CoA acyltransferase 2: acaa2; acetyl-CoA acyltransferase: 117410351, 117402250; acetyl-CoA acyltransferase 1: 117399336, 117394571.

## Further reactions
* Hexadecanoic acid <=> Palmitoyl-CoA. ATP + Hexadecanoic acid + CoA <=> AMP + Palmitoyl-CoA + Diphosphate (R01280, EC 6.2.1.3). Catalysed by long-chain-fatty-acid---CoA ligase: 117417147, 117431151, acsl2 (117397679), acsl5 (117417756), 117409216, 117430544, acsl1a (117421145), 117413334, acsl3b (117423515), 117412232; long-chain-fatty-acid---CoA ligase: 117963608, 117408396, acsbg1 (117429206), 117401427, 117966389.
* L-Palmitoylcarnitine => Palmitoyl-CoA. Palmitoyl-CoA + L-Carnitine <=> CoA + L-Palmitoylcarnitine (R01923, EC 2.3.1.21). Catalysed by carnitine O-palmitoyltransferase 1, liver isoform: 117415607, 117435120, 117419378, 117432129; carnitine O-palmitoyltransferase 2: cpt2 (117400626).
* Glutaryl-CoA => Crotonoyl-CoA. Glutaryl-CoA + FAD <=> FADH2 + Crotonoyl-CoA + CO2 (R02487, EC 1.3.8.6). Catalysed by glutaryl-CoA dehydrogenase: 117409787, 117965561.
* cis,cis-3,6-Dodecadienoyl-CoA <=> trans,cis-Lauro-2,6-dienoyl-CoA (R04756, EC 5.3.3.8). Catalysed by enoyl-CoA hydratase / 3-hydroxyacyl-CoA dehydrogenase / 3,2-trans-enoyl-CoA isomerase: ehhadh; Delta3-Delta2-enoyl-CoA isomerase: 117973835, eci1 (117417983); Delta3-Delta2-enoyl-CoA isomerase: eci2 (117400518).
* Primary alcohol <=> Aldehyde. Primary alcohol + NAD+ <=> Aldehyde + NADH + H+ (R00623, EC 1.1.1.1). Catalysed by S-(hydroxymethyl)glutathione dehydrogenase / alcohol dehydrogenase: 117420700, 117962758, 117972433, 117408703, 117420552, 117420553, 117420756, 117421376.
* Aldehyde <=> Fatty acid. Aldehyde + NAD+ + H2O <=> Fatty acid + NADH + H+ (R00631, EC 1.2.1.3). Catalysed by aldehyde dehydrogenase (NAD+): 117973363, 117428087, 117428090, 117429553, 117429555, 117430942; aldehyde dehydrogenase family 9 member A1: 117414144; aldehyde dehydrogenase family 7 member A1: 117418586, 117409000.
* Fatty acid => omega-Hydroxy fatty acid. Fatty acid + Oxygen + [Reduced NADPH---hemoprotein reductase] <=> omega-Hydroxy fatty acid + [Oxidized NADPH---hemoprotein reductase] + H2O (R01348, EC 1.14.14.80). Catalysed by long-chain fatty acid omega-monooxygenase: cyp2u1 (117421471).

## Compounds on the reference map, across all species
CoA; Acetyl-CoA; Aldehyde; Butanoyl-CoA; Palmitoyl-CoA; Fatty acid; Primary alcohol; Acyl-carrier protein; Hexadecanoic acid; Acetoacetyl-CoA; Reduced rubredoxin; Oxidized rubredoxin; Glutarate; Hexadecanal; Glutaryl-CoA; Long-chain fatty acid; 1-Hexadecanol; Crotonoyl-CoA; (S)-3-Hydroxybutanoyl-CoA; Alkane; Lauroyl-CoA; Octanoyl-CoA; Tetradecanoyl-CoA; L-Palmitoylcarnitine; 2-trans-Dodecenoyl-CoA; omega-Hydroxy fatty acid; (R)-3-Hydroxybutanoyl-CoA; alpha-Hydroxy fatty acid; (S)-3-Hydroxyhexadecanoyl-CoA; 3-Oxopalmitoyl-CoA; (S)-3-Hydroxytetradecanoyl-CoA; 3-Oxotetradecanoyl-CoA; (S)-3-Hydroxydodecanoyl-CoA; 3-Oxododecanoyl-CoA; (S)-Hydroxydecanoyl-CoA; 3-Oxodecanoyl-CoA; (S)-3-Hydroxyoctanoyl-CoA; 3-Oxooctanoyl-CoA; (S)-Hydroxyhexanoyl-CoA; 3-Oxohexanoyl-CoA; Hexanoyl-CoA; trans-Hex-2-enoyl-CoA; trans-Hexadec-2-enoyl-CoA; trans-Tetradec-2-enoyl-CoA; Decanoyl-CoA; trans-Dec-2-enoyl-CoA; trans-Oct-2-enoyl-CoA; trans,cis-Lauro-2,6-dienoyl-CoA; cis,cis-3,6-Dodecadienoyl-CoA; Long-chain acyl-[acyl-carrier protein]

The pathway described above: Fatty acid degradation - Acipenser ruthenus (sterlet)
KEGG pathway arut00071
Class: Metabolism > Lipid metabolism

## Modules complete in this genome
* beta-Oxidation, acyl-CoA synthesis (M00086)
* beta-Oxidation (M00087)

## Related pathways
* Citrate cycle (TCA cycle); Fatty acid biosynthesis; Fatty acid elongation; Glycerolipid metabolism; Glyoxylate and dicarboxylate metabolism; Butanoate metabolism
